Organism: Brassica napus
Source: MapMan bin assignment (PLAZA 5.0)

Genes assigned to this bin (7):
BNapus_Darmor_BZH_scaffold_162p00100, C03p09620, A03p08270, C05p63560, A05p43950, BNapus_Darmor_BZH_scaffold_78p00090, A06p26340

MapMan bin: Carbohydrate metabolism > sucrose metabolism > biosynthesis > cytosolic UDP-glucose pyrophosphorylase
Identifier: 3.1.2.6
Parent bin: Carbohydrate metabolism > sucrose metabolism > biosynthesis
